Organism: Bradyrhizobium forestalis. Proteins placed by automatic annotation (unreviewed entries).

Sub-pathway: 7,8-dihydroneopterin triphosphate from GTP
Step 1 of 1: GTP cyclohydrolase I (EC 3.5.4.16). Genes: folE (CVM73_07780, A0A2M8RDY8)
  GTP + H2O = 7,8-dihydroneopterin 3'-triphosphate + formate + H(+) [RHEA:17473]

Pathway: 7,8-dihydroneopterin triphosphate biosynthesis (cofactor biosynthesis) in Bradyrhizobium forestalis.
